Cytoskeleton organisation > actin and tubulin folding > Prefoldin co-chaperone complex > component PFD3
Carpinus fangiana, MapMan bin assignment (PLAZA 5.0)

Identifier: 20.3.2.3
Parent bin: Cytoskeleton organisation > actin and tubulin folding > Prefoldin co-chaperone complex

Genes assigned to this bin (1):
- Cfa015290
